Organism: Oryza glaberrima
Source: PlantRegMap
Method: promoter motif matches that lie in conserved elements or pass the FunTFBS conservation filter

Targets with a functional binding site (FunTFBS) (53):
ORGLA10G0112500, EPlOGLG00000001516, EPlOGLG00000038183, ORGLA01G0075500, ORGLA06G0040000, ORGLA11G0110500, EPlOGLG00000025922, ORGLA05G0080100, EPlOGLG00000006476, EPlOGLG00000039772, EPlOGLG00000018086, ORGLA02G0056200, EPlOGLG00000039232, EPlOGLG00000006037, ORGLA07G0086800, ORGLA11G0009900, EPlOGLG00000018982, EPlOGLG00000010286, EPlOGLG00000038378, ORGLA12G0042900, ORGLA08G0062100, ORGLA08G0193100, EPlOGLG00000023226, EPlOGLG00000026336, EPlOGLG00000015385,
EPlOGLG00000007372, ORGLA07G0054500, EPlOGLG00000022846, EPlOGLG00000032759, ORGLA11G0014500, EPlOGLG00000030225, EPlOGLG00000031050, ORGLA08G0002000, ORGLA11G0034300, ORGLA11G0059600, EPlOGLG00000016584, ORGLA03G0154000, EPlOGLG00000017501, EPlOGLG00000014740, EPlOGLG00000039325, ORGLA05G0101900, EPlOGLG00000023840, EPlOGLG00000005175, ORGLA01G0105400, EPlOGLG00000013339, ORGLA07G0239800, ORGLA07G0177100, ORGLA10G0113000, ORGLA12G0199800, EPlOGLG00000028581,
EPlOGLG00000015295, ORGLA12G0097500, EPlOGLG00000019821

Targets with a motif in a conserved element (206):
EPlOGLG00000000762, EPlOGLG00000000956, EPlOGLG00000000957, EPlOGLG00000001408, EPlOGLG00000001535, EPlOGLG00000003569, EPlOGLG00000003647, EPlOGLG00000004615, EPlOGLG00000004755, EPlOGLG00000004883, EPlOGLG00000005289, EPlOGLG00000005427, EPlOGLG00000005797, EPlOGLG00000005927, EPlOGLG00000005999, EPlOGLG00000007186, EPlOGLG00000007401, EPlOGLG00000007450, EPlOGLG00000007615, EPlOGLG00000007870, EPlOGLG00000007909, EPlOGLG00000008123, EPlOGLG00000008710, EPlOGLG00000009185, EPlOGLG00000009310,
EPlOGLG00000009886, EPlOGLG00000010377, EPlOGLG00000010417, EPlOGLG00000010611, EPlOGLG00000010657, EPlOGLG00000010798, EPlOGLG00000010892, EPlOGLG00000011200, EPlOGLG00000011418, EPlOGLG00000012100, EPlOGLG00000013101, EPlOGLG00000013546, EPlOGLG00000013582, EPlOGLG00000014030, EPlOGLG00000014408, EPlOGLG00000014435, EPlOGLG00000014539, EPlOGLG00000014677, EPlOGLG00000015486, EPlOGLG00000015945, EPlOGLG00000017111, EPlOGLG00000017640, EPlOGLG00000018214, EPlOGLG00000019267, EPlOGLG00000019534,
EPlOGLG00000019820, EPlOGLG00000020007, EPlOGLG00000020085, EPlOGLG00000020119, EPlOGLG00000020187, EPlOGLG00000020235, EPlOGLG00000020445, EPlOGLG00000020446, EPlOGLG00000020728, EPlOGLG00000021071, EPlOGLG00000021431, EPlOGLG00000021572, EPlOGLG00000022118, EPlOGLG00000022462, EPlOGLG00000022594, EPlOGLG00000022886, EPlOGLG00000022898, EPlOGLG00000022903, EPlOGLG00000023046, EPlOGLG00000023211, EPlOGLG00000023610, EPlOGLG00000025472, EPlOGLG00000025514, EPlOGLG00000025800, EPlOGLG00000025823,
EPlOGLG00000026483, EPlOGLG00000026487, EPlOGLG00000026531, EPlOGLG00000026659, EPlOGLG00000026691, EPlOGLG00000026808, EPlOGLG00000026811, EPlOGLG00000026822, EPlOGLG00000026903, EPlOGLG00000026951, EPlOGLG00000027161, EPlOGLG00000027476, EPlOGLG00000028474, EPlOGLG00000028539, EPlOGLG00000028949, EPlOGLG00000029121, EPlOGLG00000029696, EPlOGLG00000029716, EPlOGLG00000030914, EPlOGLG00000031039, EPlOGLG00000032825, EPlOGLG00000032930, EPlOGLG00000035370, EPlOGLG00000036289, EPlOGLG00000036347,
EPlOGLG00000036796, EPlOGLG00000036819, EPlOGLG00000037376, EPlOGLG00000037620, EPlOGLG00000037893, EPlOGLG00000037943, EPlOGLG00000037967, EPlOGLG00000038153, EPlOGLG00000038711, EPlOGLG00000038712, EPlOGLG00000038908, EPlOGLG00000038997, EPlOGLG00000039180, EPlOGLG00000039478, EPlOGLG00000039596, EPlOGLG00000039720, EPlOGLG00000039947, EPlOGLG00000040314, EPlOGLG00000040779, ndhB, ndhE, Ogla0084B09.15-1, ORGLA01G0029300, ORGLA01G0035800, ORGLA01G0093400,
ORGLA01G0098300, ORGLA01G0311000, ORGLA01G0348800, ORGLA01G0377100, ORGLA01G0381400, ORGLA01G0404700, ORGLA02G0012400, ORGLA02G0055600, ORGLA02G0066800, ORGLA02G0107600, ORGLA02G0117300, ORGLA02G0174000, ORGLA02G0257500, ORGLA02G0257700, ORGLA02G0267900, ORGLA02G0312300, ORGLA02G0314300, ORGLA02G0339400, ORGLA02G0341400, ORGLA03G0013500, ORGLA03G0029000, ORGLA03G0059100, ORGLA03G0059200, ORGLA03G0125300, ORGLA03G0130000,
ORGLA03G0146500, ORGLA03G0147300, ORGLA03G0232300, ORGLA03G0320700, ORGLA03G0329000, ORGLA03G0333000, ORGLA03G0395500, ORGLA03G0407000, ORGLA03G0407200, ORGLA04G0010900, ORGLA04G0069200, ORGLA04G0176800, ORGLA04G0179700, ORGLA04G0191300, ORGLA04G0195800, ORGLA04G0237500, ORGLA05G0023500, ORGLA05G0084000, ORGLA05G0163900, ORGLA05G0173800, ORGLA05G0177200, ORGLA05G0182400, ORGLA06G0019500, ORGLA06G0082100, ORGLA06G0100100,
ORGLA06G0125000, ORGLA06G0131200, ORGLA06G0244100, ORGLA07G0050500, ORGLA07G0065100, ORGLA07G0094900, ORGLA07G0117400, ORGLA07G0127900, ORGLA07G0200900, ORGLA07G0247300, ORGLA07G0253000, ORGLA08G0104900, ORGLA08G0138300, ORGLA08G0163400, ORGLA09G0042000, ORGLA09G0084600, ORGLA09G0122300, ORGLA09G0152400, ORGLA10G0057500, ORGLA10G0072200, ORGLA10G0125200, ORGLA11G0047200, ORGLA11G0074900, ORGLA11G0159800, ORGLA11G0178900,
ORGLA12G0035900, ORGLA12G0063600, ORGLA12G0122900, ORGLA12G0124000, ORGLA12G0181600, psbA

Regulon: ORGLA01G0225300 targets
